5,6,7,8-tetrahydromethanopterin biosynthesis in Metallosphaera tengchongensis

Class: Cofactor biosynthesis. Proteins placed by automatic annotation (unreviewed entries).

Member: beta-ribofuranosylphenol 5'-phosphate synthase (EC 2.4.2.54). Genes: GWK48_01755 (A0A6N0NUX4)
  5-phospho-alpha-D-ribose 1-diphosphate + 4-hydroxybenzoate + H(+) = 4-(beta-D-ribofuranosyl)phenol 5'-phosphate + CO2 + diphosphate [RHEA:48556]
